Organism: Setaria italica

Inferred computationally, by protein orthology, from the curated rice pathway; names of forms and residue numbers follow that pathway's proteins.

Steps (the source gives no order; links and order are inferred where one step's product is used by another):

(1) Export of Fe(II)-NA from xylem cell to extracellular space
Reaction: Fe(II)-NA [cytosol] => Fe(II)-NA [extracellular region]
Where:
  Fe(II)-NA = complex of nicotianamine, Fe2+
  nicotianamine = (S,S,S)-nicotianamine
Followed by: step 2

(2) Import of Fe(II)-NA from extracelluar space to phloem cell
Reaction: Fe(II)-NA [extracellular region] => Fe(II)-NA [cytosol]
Catalyst: LOC101766273 [plasma membrane], iron-nicotianamine transmembrane transporter activity
Followed by: step 1

(3) DMA efflux mediated by TOM1
Reaction: 2'-deoxymugineic acid [cytosol] => 2'-deoxymugineic acid [extracellular region]
Catalyst: LOC101783471 [plasma membrane], transmembrane transporter activity
Follows, from another pathway: Synthesis of DMA

(4) Fe(III)-DMA influx through YSL16 membrane transporter
Reaction: Fe(III)-DMA [extracellular region] => Fe(III)-DMA [cytosol]
Catalyst: LOC101786788 [plasma membrane], iron chelate transmembrane transporter activity
Where:
  Fe(III)-DMA = complex of 2'-deoxymugineic acid, Fe3+

(5) Fe(II) influx through IRT1 membrane transporter
Reaction: Fe2+ [extracellular region] => Fe2+ [cytosol]

(6) Fe(II) influx through IRT2 membrane transporter
Reaction: Fe2+ [extracellular region] => Fe2+ [cytosol]
Catalyst: LOC101768396 [plasma membrane], zinc ion transmembrane transporter activity

(7) Fe(II) influx through NRAMP1 membrane transporter
Reaction: Fe2+ [extracellular region] => Fe2+ [cytosol]
Catalyst: LOC101761696 [plasma membrane], iron ion transmembrane transporter activity

(8) Export of Fe(II) from xylem cell to extracellular space
Reaction: Fe2+ [cytosol] => Fe2+ [extracellular region]

(9) Import of Fe(II) from extracellular space to phloem cell
Reaction: Fe2+ [extracellular region] => Fe2+ [cytosol]
Catalyst: LOC101768396 [plasma membrane], zinc ion transmembrane transporter activity

(10) DMA efflux mediated by TOM2
Reaction: 2'-deoxymugineic acid [cytosol] => 2'-deoxymugineic acid [extracellular region]
Catalyst: Homologues of TOM2 [plasma membrane], transmembrane transporter activity
Where:
  Homologues of TOM2 = any of SETIT_010059mg, LOC101783596
Follows, from another pathway: Synthesis of DMA

Participating genes (7): LOC101761696, LOC101766273, LOC101768396, LOC101783471, LOC101783596, LOC101786788, SETIT_010059mg

These steps make up the pathway: Iron uptake and transport in root vascular system
Plant Reactome R-SIT-9025727; GO: iron ion transport (GO:0006826)

Part of: Response to iron deficiency